Pathway: Peptidoglycan biosynthesis - Brasilonema octagenarum
KEGG pathway box00550
Organism: Brasilonema octagenarum (Prokaryotes > Bacteria > Cyanobacteriota > Brasilonema)
Derived from the reference map by orthology, which does not show that the pathway is active here.
Only part of this genome's gene assignments is listed here.
Class: Metabolism > Glycan biosynthesis and metabolism

Peptidoglycan is a macromolecule made of long aminosugar strands cross-linked by short peptides. It forms the cell wall in bacteria surrounding the cytoplasmic membrane. The glycan strands are typically comprised of repeating N-acetylglucosamine (GlcNAc) and N-acetylmuramic acid (MurNAc) disaccharides. Each MurNAc is linked to a peptide of three to five amino acid residues. Disaccharide subunits are first assembled on the cytoplasmic side of the bacterial membrane on a polyisoprenoid anchor (lipid I and II). Polymerization of disaccharide subunits by transglycosylases and cross-linking of glycan strands by transpeptidases occur on the other side of the membrane. Bacterial cell wall biosynthesis inhibitors form a major class of antibiotics.

## Reactions
- UDP-N-acetyl-alpha-D-glucosamine => UDP-N-acetyl-3-(1-carboxyvinyl)-D-glucosamine. Phosphoenolpyruvate + UDP-N-acetyl-alpha-D-glucosamine <=> UDP-N-acetyl-3-(1-carboxyvinyl)-D-glucosamine + Orthophosphate (R00660, EC 2.5.1.7). Catalysed by UDP-N-acetylglucosamine 1-carboxyvinyltransferase: murA (DP113_19180).
- UDP-N-acetylmuramoyl-L-alanine => UDP-N-acetylmuramoyl-L-alanyl-D-glutamate. ATP + UDP-N-acetylmuramoyl-L-alanine + D-Glutamate <=> ADP + Orthophosphate + UDP-N-acetylmuramoyl-L-alanyl-D-glutamate (R02783, EC 6.3.2.9). Catalysed by UDP-N-acetylmuramoylalanine--D-glutamate ligase: DP113_05840.
- MurAc(oyl-L-Ala-D-gamma-Glu-L-Lys-D-Ala-D-Ala)-diphospho-undecaprenol => Undecaprenyl-diphospho-N-acetylmuramoyl-(N-acetylglucosamine)-L-alanyl-gamma-D-glutamyl-L-lysyl-D-alanyl-D-alanine. MurAc(oyl-L-Ala-D-gamma-Glu-L-Lys-D-Ala-D-Ala)-diphospho-undecaprenol + UDP-N-acetyl-alpha-D-glucosamine <=> Undecaprenyl-diphospho-N-acetylmuramoyl-(N-acetylglucosamine)-L-alanyl-gamma-D-glutamyl-L-lysyl-D-alanyl-D-alanine + UDP (R05662, EC 2.4.1.227). Catalysed by UDP-N-acetylglucosamine--N-acetylmuramyl-(pentapeptide) pyrophosphoryl-undecaprenol N-acetylglucosamine transferase: murG (DP113_20960).
- Undecaprenyl-diphospho-N-acetylmuramoyl-L-alanyl-D-glutamyl-meso-2,6-diaminopimeloyl-D-alanyl-D-alanine => Undecaprenyl-diphospho-N-acetylmuramoyl-(N-acetylglucosamine)-L-alanyl-D-glutamyl-meso-2,6-diaminopimeloyl-D-alanyl-D-alanine. Undecaprenyl-diphospho-N-acetylmuramoyl-L-alanyl-D-glutamyl-meso-2,6-diaminopimeloyl-D-alanyl-D-alanine + UDP-N-acetyl-alpha-D-glucosamine <=> Undecaprenyl-diphospho-N-acetylmuramoyl-(N-acetylglucosamine)-L-alanyl-D-glutamyl-meso-2,6-diaminopimeloyl-D-alanyl-D-alanine + UDP (R05032, EC 2.4.1.227). Catalysed by UDP-N-acetylglucosamine--N-acetylmuramyl-(pentapeptide) pyrophosphoryl-undecaprenol N-acetylglucosamine transferase: murG.
- di-trans,poly-cis-Undecaprenyl diphosphate => di-trans,poly-cis-Undecaprenyl phosphate. di-trans,poly-cis-Undecaprenyl diphosphate + H2O <=> di-trans,poly-cis-Undecaprenyl phosphate + Orthophosphate (R05627, EC 3.6.1.27). Catalysed by undecaprenyl-diphosphatase: DP113_02465.

## Other genes on the map
- mrdA (DP113_28770): penicillin-binding protein 2 [K05515; EC 3.4.16.4]
- mrdA (DP113_28775): penicillin-binding protein 2 [K05515; EC 3.4.16.4]
- mrdA (DP113_29045): penicillin-binding protein 2 [K05515; EC 3.4.16.4]
- mrdA (DP113_29050): penicillin-binding protein 2 [K05515; EC 3.4.16.4]
